Organism: Brassica napus
Source: PlantRegMap
Method: promoter motif matches that lie in conserved elements or pass the FunTFBS conservation filter

Targets with a functional binding site (FunTFBS) (730):
BnaA01g00730D, BnaA01g01040D, BnaA01g02620D, BnaA01g02760D, BnaA01g04380D, BnaA01g05360D, BnaA01g05960D, BnaA01g06010D, BnaA01g06020D, BNAA01G08450D, BnaA01g08530D, BnaA01g08620D, BnaA01g09030D, BnaA01g09740D, BnaA01g12070D, BnaA01g13090D, BnaA01g13310D, BnaA01g13740D, BnaA01g14330D, BnaA01g16180D, BnaA01g16230D, BnaA01g17200D, BnaA01g18060D, BNAA01G19400D, BnaA01g19480D,
BnaA01g20430D, BnaA01g20850D, BnaA01g21250D, BnaA01g23090D, BnaA01g24360D, BnaA01g26070D, BnaA01g26130D, BnaA01g26340D, BnaA01g26800D, BnaA01g28500D, BnaA01g29550D, BnaA01g29570D, BnaA01g31290D, BnaA01g32410D, BnaA01g32930D, BnaA01g34710D, BnaA01g37180D, BnaA02g02420D, BnaA02g11970D, BnaA02g11980D, BnaA02g11990D, BnaA02g14220D, BnaA02g19020D, BnaA02g20550D, BnaA02g21680D,
BnaA02g21960D, BnaA02g22620D, BNAA02G23910D, BnaA02g26260D, BnaA02g27750D, BnaA02g33070D, BnaA02g33840D, BnaA02g33850D, BnaA02g34120D, BnaA02g34810D, BnaA02g34820D, BnaA02g35180D, BnaA03g00370D, BnaA03g00490D, BnaA03g01990D, BnaA03g02640D, BnaA03g04110D, BnaA03g04880D, BnaA03g04890D, BnaA03g06200D, BnaA03g06940D, BnaA03g08860D, BnaA03g10480D, BnaA03g10770D, BnaA03g10780D,
BnaA03g11220D, BnaA03g11280D, BnaA03g11670D, BnaA03g12660D, BnaA03g12990D, BnaA03g14260D, BnaA03g15230D, BnaA03g16200D, BnaA03g17270D, BnaA03g18370D, BnaA03g19070D, BnaA03g19260D, BnaA03g19270D, BnaA03g20810D, BnaA03g20820D, BnaA03g22940D, BnaA03g24730D, BnaA03g24950D, BnaA03g26810D, BnaA03g27800D, BnaA03g30360D, BnaA03g31510D, BnaA03g32090D, BnaA03g32100D, BnaA03g34020D,
BnaA03g35980D, BnaA03g38410D, BnaA03g42400D, BnaA03g42410D, BnaA03g43160D, BnaA03g43190D, BnaA03g43280D, BnaA03g43290D, BnaA03g45700D, BnaA03g47030D, BnaA03g47520D, BnaA03g47530D, BnaA03g48450D, BnaA03g48460D, BNAA03G49260D, BnaA03g51180D, BNAA03G52780D, BnaA03g55670D, BnaA04g01230D, BnaA04g02530D, BnaA04g02720D, BnaA04g02730D, BnaA04g04790D, BnaA04g05540D, BnaA04g07170D,
BnaA04g11140D, BnaA04g12350D, BnaA04g13600D, BnaA04g15210D, BnaA04g19440D, BnaA04g20270D, BnaA04g20290D, BnaA04g21260D, BnaA04g24850D, BnaA04g25800D, BnaA04g26750D, BnaA04g28530D, BnaA04g28540D, BnaA04g28730D, BnaA05g00210D, BnaA05g01050D, BnaA05g01850D, BnaA05g02710D, BnaA05g03180D, BnaA05g04040D, BnaA05g04190D, BnaA05g04400D, BnaA05g05170D, BnaA05g05980D, BnaA05g06520D,
BnaA05g06530D, BnaA05g06990D, BnaA05g09150D, BnaA05g10520D, BnaA05g12240D, BnaA05g12480D, BnaA05g12490D, BnaA05g14410D, BnaA05g18360D, BnaA05g19990D, BnaA05g20220D, BnaA05g20550D, BnaA05g21930D, BnaA05g22170D, BnaA05g22850D, BnaA05g23200D, BnaA05g23890D, BnaA05g23910D, BnaA05g24320D, BnaA05g24330D, BnaA05g26110D, BnaA05g26900D, BnaA05g27200D, BnaA05g27860D, BnaA05g28470D,
BnaA05g31720D, BnaA05g32550D, BnaA05g32560D, BnaA05g33070D, BnaA05g33080D, BnaA05g33910D, BnaA05g33920D, BnaA05g36800D, BnaA06g00900D, BnaA06g01100D, BnaA06g06370D, BnaA06g06670D, BnaA06g09260D, BnaA06g10810D, BnaA06g11230D, BNAA06G11320D, BnaA06g12520D, BnaA06g12890D, BnaA06g13090D, BnaA06g13230D, BnaA06g13700D, BnaA06g14730D, BnaA06g15540D, BnaA06g16380D, BnaA06g16390D,
BnaA06g17520D, BnaA06g18990D, BnaA06g20440D, BnaA06g21370D, BnaA06g21380D, BnaA06g23110D, BnaA06g23120D, BnaA06g24090D, BnaA06g27380D, BnaA06g28280D, BnaA06g29010D, BnaA06g30000D, BnaA06g30070D, BnaA06g30530D, BnaA06g31330D, BnaA06g33190D, BnaA06g34630D, BnaA06g35370D, BnaA06g36930D, BnaA07g00460D, BnaA07g00690D, BnaA07g00700D, BnaA07g04640D, BnaA07g05070D, BnaA07g06760D,
BnaA07g06910D, BnaA07g07110D, BnaA07g10250D, BnaA07g12520D, BnaA07g12720D, BnaA07g13950D, BnaA07g16660D, BnaA07g17040D, BnaA07g18440D, BnaA07g18870D, BNAA07G19360D, BnaA07g19900D, BnaA07g20230D, BNAA07G20410D, BnaA07g21360D, BnaA07g21800D, BnaA07g22110D, BnaA07g24720D, BnaA07g26310D, BnaA07g27640D, BnaA07g27870D, BnaA07g27880D, BnaA07g28600D, BnaA07g30450D, BnaA07g31420D,
BnaA07g31430D, BnaA07g32480D, BnaA07g32680D, BnaA07g32690D, BnaA07g33280D, BnaA07g34170D, BnaA07g34330D, BnaA07g35520D, BnaA07g35620D, BnaA07g37350D, BnaA07g38190D, BnaA08g02320D, BnaA08g02540D, BnaA08g07440D, BnaA08g08960D, BnaA08g12030D, BnaA08g12700D, BnaA08g15690D, BnaA08g15980D, BnaA08g17150D, BnaA08g18940D, BnaA08g21760D, BnaA08g23260D, BnaA08g24210D, BnaA08g24220D,
BnaA08g24510D, BnaA08g24580D, BnaA08g25110D, BnaA08g25180D, BnaA08g27540D, BnaA08g29200D, BnaA09g00600D, BnaA09g00790D, BnaA09g05400D, BNAA09G07830D, BNAA09G13570D, BnaA09g17560D, BnaA09g19660D, BnaA09g19670D, BnaA09g19860D, BnaA09g19870D, BnaA09g19980D, BnaA09g21100D, BnaA09g21170D, BnaA09g24210D, BnaA09g24580D, BnaA09g26210D, BnaA09g26220D, BnaA09g26860D, BNAA09G27640D,
BnaA09g32020D, BnaA09g32030D, BNAA09G32050D, BnaA09g32680D, BnaA09g32690D, BnaA09g38290D, BnaA09g38700D, BnaA09g38750D, BnaA09g39740D, BnaA09g39770D, BnaA09g41410D, BnaA09g42030D, BnaA09g42370D, BnaA09g43240D, BnaA09g49810D, BnaA09g51070D, BnaA09g55190D, BnaA09g55440D, BnaA09g56010D, BnaA09g56250D, BnaA09g56260D, BnaA09g56400D, BnaA09g56930D, BnaA10g00100D, BnaA10g00280D,
BNAA10G02700D, BnaA10g02900D, BnaA10g03540D, BnaA10g04270D, BnaA10g07710D, BnaA10g09240D, BnaA10g11760D, BnaA10g11900D, BnaA10g11910D, BnaA10g13870D, BnaA10g17670D, BnaA10g17680D, BnaA10g18180D, BnaA10g19070D, BnaA10g19670D, BnaA10g22080D, BNAA10G23470D, BnaA10g23750D, BnaA10g24550D, BnaA10g25720D, BnaA10g26120D, BnaA10g29280D, BnaAnng01150D, BnaAnng09300D, BnaAnng11430D,
BnaAnng12230D, BnaAnng13040D, BnaAnng14180D, BnaAnng14310D, BnaAnng18240D, BnaAnng18590D, BnaAnng19170D, BnaAnng21650D, BnaAnng22560D, BnaAnng22630D, BnaAnng23490D, BnaAnng25990D, BnaAnng26060D, BnaAnng26140D, BnaAnng31990D, BnaAnng36320D, BnaC01g00680D, BnaC01g01720D, BnaC01g03860D, BNAC01G04030D, BnaC01g07220D, BnaC01g07450D, BnaC01g09810D, BnaC01g10000D, BnaC01g10160D,
BnaC01g10230D, BnaC01g11450D, BnaC01g12880D, BnaC01g13500D, BnaC01g13760D, BnaC01g15350D, BnaC01g16150D, BnaC01g17530D, BnaC01g19300D, BnaC01g19310D, BnaC01g19320D, BnaC01g19330D, BnaC01g21340D, BnaC01g23360D, BnaC01g23450D, BnaC01g26190D, BnaC01g26200D, BnaC01g28180D, BnaC01g32160D, BnaC01g33310D, BnaC01g33400D, BnaC01g33940D, BnaC01g34240D, BnaC01g35540D, BnaC01g35800D,
BnaC01g35940D, BnaC01g37000D, BnaC01g37330D, BnaC01g43250D, BNAC02G02150D, BnaC02g02150D, BnaC02g02520D, BnaC02g07050D, BnaC02g10970D, BnaC02g10990D, BnaC02g12410D, BnaC02g12420D, BnaC02g13290D, BnaC02g16460D, BnaC02g18880D, BnaC02g25200D, BnaC02g28430D, BnaC02g33110D, BnaC02g34410D, BnaC02g35860D, BnaC02g39530D, BnaC02g40920D, BnaC02g41890D, BnaC02g42310D, BnaC02g45180D,
BnaC03g00270D, BNAC03G00470D, BnaC03g04080D, BnaC03g05110D, BnaC03g05700D, BnaC03g06390D, BnaC03g07970D, BnaC03g08840D, BnaC03g11760D, BnaC03g11780D, BnaC03g12120D, BnaC03g13110D, BnaC03g13180D, BnaC03g15840D, BnaC03g17300D, BnaC03g19460D, BnaC03g20430D, BnaC03g20750D, BnaC03g21360D, BnaC03g21890D, BnaC03g24870D, BnaC03g24880D, BnaC03g25260D, BnaC03g27010D, BnaC03g27220D,
BnaC03g27250D, BnaC03g27260D, BnaC03g29340D, BnaC03g33000D, BnaC03g35150D, BnaC03g37020D, BnaC03g37030D, BnaC03g37060D, BnaC03g37380D, BnaC03g37390D, BnaC03g41820D, BnaC03g44430D, BnaC03g49150D, BnaC03g51380D, BnaC03g51640D, BnaC03g53020D, BnaC03g53690D, BnaC03g54420D, BnaC03g55230D, BnaC03g55540D, BNAC03G56560D, BnaC03g56570D, BnaC03g57840D, BnaC03g61380D, BnaC03g64220D,
BnaC03g68420D, BnaC03g71820D, BNAC03G72760D, BnaC03g73000D, BnaC03g75810D, BnaC03g75820D, BnaC03g76040D, BnaC03g77380D, BnaC04g00100D, BnaC04g00590D, BnaC04g01550D, BnaC04g02750D, BnaC04g02780D, BnaC04g04570D, BnaC04g05000D, BnaC04g05010D, BnaC04g06970D, BnaC04g07190D, BnaC04g07200D, BnaC04g10560D, BnaC04g12020D, BnaC04g14630D, BnaC04g15710D, BnaC04g17720D, BnaC04g19440D,
BnaC04g24920D, BNAC04G24950D, BnaC04g25170D, BnaC04g28280D, BnaC04g35810D, BnaC04g41700D, BNAC04G41920D, BnaC04g43830D, BnaC04g46130D, BnaC04g48600D, BnaC04g50850D, BnaC04g51630D, BnaC04g52570D, BnaC04g52840D, BnaC04g53120D, BnaC04g53710D, BnaC05g00100D, BnaC05g00510D, BnaC05g00840D, BnaC05g01980D, BnaC05g02030D, BnaC05g03920D, BnaC05g03980D, BnaC05g04130D, BnaC05g04500D,
BnaC05g05650D, BNAC05G05660D, BnaC05g08340D, BnaC05g10670D, BnaC05g12320D, BNAC05G12860D, BNAC05G15020D, BnaC05g15180D, BnaC05g15190D, BnaC05g15250D, BnaC05g17150D, BnaC05g19070D, BnaC05g19300D, BnaC05g20000D, BnaC05g23190D, BnaC05g23710D, BnaC05g24660D, BnaC05g24760D, BnaC05g24770D, BnaC05g24870D, BnaC05g25340D, BnaC05g27960D, BnaC05g31370D, BnaC05g32990D, BnaC05g35140D,
BnaC05g35740D, BnaC05g36140D, BnaC05g37340D, BNAC05G38220D, BnaC05g38990D, BnaC05g40210D, BnaC05g40970D, BnaC05g41300D, BnaC05g42040D, BnaC05g42780D, BnaC05g47310D, BnaC05g47320D, BnaC05g48760D, BnaC05g48770D, BnaC05g50160D, BnaC06g15000D, BnaC06g16830D, BnaC06g17460D, BnaC06g19700D, BnaC06g19950D, BnaC06g21830D, BnaC06g22950D, BnaC06g30500D, BnaC06g30510D, BnaC06g30650D,
BnaC06g31890D, BnaC06g33930D, BnaC06g36210D, BnaC06g38000D, BnaC06g39100D, BnaC06g40450D, BnaC06g40550D, BnaC06g41430D, BnaC06g42630D, BnaC06g42900D, BnaC06g43000D, BnaC07g00040D, BnaC07g12870D, BnaC07g13450D, BnaC07g13980D, BnaC07g14190D, BnaC07g14900D, BnaC07g15450D, BnaC07g16230D, BnaC07g16320D, BNAC07G20190D, BnaC07g25290D, BnaC07g26260D, BnaC07g27660D, BnaC07g29660D,
BnaC07g30350D, BnaC07g33510D, BnaC07g34000D, BnaC07g34420D, BnaC07g34490D, BnaC07g34680D, BnaC07g36550D, BnaC07g36920D, BnaC07g37820D, BnaC07g37830D, BnaC07g38780D, BnaC07g38790D, BnaC07g39680D, BnaC07g40130D, BnaC07g40770D, BnaC07g41290D, BnaC07g42690D, BnaC07g43110D, BnaC07g43260D, BnaC07g44460D, BnaC07g45010D, BnaC07g46250D, BnaC07g46830D, BnaC07g48760D, BnaC07g50000D,
BnaC08g02170D, BnaC08g08220D, BnaC08g15040D, BnaC08g15100D, BnaC08g19310D, BnaC08g20370D, BnaC08g22840D, BNAC08G22870D, BnaC08g23530D, BNAC08G23540D, BnaC08g24700D, BnaC08g27000D, BnaC08g29000D, BnaC08g29360D, BnaC08g30880D, BnaC08g30920D, BnaC08g31040D, BnaC08g32070D, BnaC08g32100D, BnaC08g35840D, BnaC08g38140D, BnaC08g38310D, BnaC08g38320D, BnaC08g38480D, BnaC08g43040D,
BnaC08g43760D, BnaC08g47680D, BnaC08g49180D, BnaC08g49200D, BnaC08g50170D, BnaC09g01130D, BnaC09g01310D, BnaC09g06920D, BNAC09G07980D, BnaC09g11130D, BnaC09g11140D, BnaC09g13950D, BnaC09g18860D, BnaC09g21860D, BnaC09g21870D, BnaC09g22280D, BnaC09g22310D, BnaC09g23440D, BnaC09g23550D, BnaC09g29550D, BnaC09g30310D, BnaC09g31420D, BnaC09g33600D, BnaC09g41050D, BnaC09g44100D,
BNAC09G45170D, BnaC09g45180D, BnaC09g45730D, BnaC09g46500D, BnaC09g48160D, BnaC09g48510D, BnaC09g49440D, BnaC09g49820D, BnaC09g50570D, BnaC09g50700D, BnaC09g50710D, BnaC09g52870D, BnaC09g53710D, BnaC09g54010D, BnaCnng00070D, BnaCnng00350D, BnaCnng01240D, BnaCnng03060D, BnaCnng03070D, BnaCnng03800D, BnaCnng06700D, BnaCnng09510D, BnaCnng10390D, BnaCnng10990D, BnaCnng16300D,
BnaCnng17720D, BnaCnng17810D, BnaCnng17820D, BnaCnng19170D, BnaCnng19320D, BnaCnng19520D, BnaCnng20460D, BnaCnng21850D, BnaCnng23350D, BnaCnng24110D, BnaCnng26810D, BnaCnng28090D, BnaCnng28490D, BNACNNG31240D, BnaCnng31920D, BnaCnng31930D, BnaCnng33170D, BnaCnng34640D, BnaCnng36930D, BnaCnng44500D, BnaCnng50260D, BnaCnng53210D, BnaCnng55440D, BnaCnng55970D, BnaCnng61600D,
BnaCnng65630D, BnaCnng69610D, BnaCnng75540D, BnaCnng76740D, BnaCnng78650D

Regulon: BnaA07g27640D targets
